L-asparagine biosynthesis in Onychostoma macrolepis

Class: Amino-acid biosynthesis. Proteins placed by automatic annotation (unreviewed entries).

Sub-pathway: L-asparagine from L-aspartate (L-Gln route)
Step 1 of 1: asparagine synthase (glutamine-hydrolyzing) (EC 6.3.5.4). Genes: G5714_018395 (A0A7J6BYX6)
  L-aspartate + L-glutamine + ATP + H2O = L-asparagine + L-glutamate + AMP + diphosphate + H(+) [RHEA:12228]
